Carbohydrate-active enzymes of one genome, by CAZy family (locus or protein name [GenBank protein]).
Glycoside Hydrolases (GH) in 56 proteins; GlycosylTransferases (GT) in 73 proteins; Polysaccharide Lyases (PL) in 4 proteins; Carbohydrate Esterases (CE) in 4 proteins; Auxiliary Activitys (AA) in 1 proteins; Carbohydrate-Binding Modules (CBM) in 37 proteins

GH1 (2): OZ403_33370 [WAM25370.1]; OZ403_34635 [WAM25609.1]
GH3 (1): OZ403_34945 (NagZ) [WAM25668.1]
GH5 (1): OZ403_21035 [WAM23062.1]
GH13 (5): OZ403_19140 [WAM30127.1]; OZ403_19200 [WAM30138.1]; OZ403_19135 (TreS) [WAM30126.1]; OZ403_07595 (TreY) [WAM27980.1]; OZ403_28400 [WAM24440.1]
GH15 (3): OZ403_38880 [WAM26424.1]; OZ403_37655 [WAM26192.1]; OZ403_00130 [WAM26558.1]
GH16 (1): OZ403_34610 [WAM25604.1]
GH16+CBM61 (1): OZ403_25450 [WAM23889.1]
GH18 (1): OZ403_11730 [WAM28738.1]
GH23 (9): OZ403_15705 [WAM29485.1]; OZ403_17210 [WAM29767.1]; OZ403_17295 [WAM29784.1]; OZ403_20840 [WAM23023.1]; OZ403_33690 [WAM25429.1]; OZ403_00915 [WAM26711.1]; OZ403_25005 (fragment) [WAM23802.1]; OZ403_00450 [WAM26619.1]; OZ403_23870 [WAM23595.1]
GH23+CBM50+CBM50+CBM50 (1): OZ403_29960 [WAM24730.1]
GH26 (1): OZ403_38170 (fragment) [WAM26293.1]
GH43 (1): OZ403_27820 [WAM24332.1]
GH44 (1): OZ403_39060 [WAM26460.1]
GH57 (1): OZ403_15260 [WAM29405.1]
GH71 (1): OZ403_33220 [WAM25341.1]
GH77 (2): OZ403_02705 [WAM27044.1]; OZ403_34150 [WAM25518.1]
GH88 (1): OZ403_18740 [WAM30051.1]
GH102 (1): OZ403_38390 [WAM26335.1]
GH123 (1): OZ403_13500 [WAM29075.1]
GH128 (1): OZ403_22225 [WAM23285.1]
GH171 (1): OZ403_21755 [WAM23195.1]
GH183+CBMnc+CBMnc (1): OZ403_23760 [WAM23576.1]
GH186 (1): OZ403_12230 [WAM28834.1]
GH191 (1): OZ403_33295 [WAM25356.1]
GHnc (1): OZ403_38455 [WAM26348.1]
GT1 (3): OZ403_01420 [WAM26807.1]; OZ403_03025 [WAM27106.1]; OZ403_06940 [WAM27861.1]
GT2 (19): OZ403_04525 [WAM27397.1]; OZ403_12220 (MdoH) [WAM28832.1]; OZ403_05230 [WAM27534.1]; OZ403_12100 [WAM28809.1]; OZ403_05295 [WAM27547.1]; OZ403_17905 [WAM29897.1]; OZ403_05290 [WAM27546.1]; OZ403_09750 [WAM28369.1]; OZ403_17980 [WAM29911.1]; OZ403_07025 [WAM27878.1]; OZ403_23815 [WAM23586.1]; OZ403_28360 [WAM24432.1]; OZ403_30210 [WAM24777.1]; OZ403_24390 [WAM23686.1]; OZ403_39050 [WAM26458.1]; OZ403_23825 [WAM23588.1]; OZ403_38960 [WAM26440.1]; OZ403_35810 [WAM25836.1]; OZ403_28195 [WAM24401.1]
GT2+GT2+GT4 (1): OZ403_23835 (RfbC) [WAM23590.1]
GT4 (27): OZ403_03985 [WAM27295.1]; OZ403_05240 [WAM27536.1]; OZ403_05260 [WAM27540.1]; OZ403_14905 [WAM29338.1]; OZ403_05320 [WAM27552.1]; OZ403_12120 [WAM28813.1]; OZ403_15250 [WAM30317.1]; OZ403_16795 (ExoO) [WAM29687.1]; OZ403_05245 [WAM27537.1]; OZ403_33395 [WAM30434.1]; OZ403_16800 (ExoP) [WAM29688.1]; OZ403_05265 [WAM27541.1]; OZ403_05270 [WAM27542.1]; OZ403_28180 [WAM30398.1]; OZ403_05255 [WAM27539.1]; OZ403_18800 [WAM30063.1]; OZ403_05275 [WAM27543.1]; OZ403_14900 [WAM29337.1]; OZ403_15425 (ExoK) [WAM29438.1]; OZ403_23800 [WAM23583.1]; OZ403_39020 [WAM26452.1]; OZ403_32795 (BshA) [WAM25260.1]; OZ403_37880 [WAM26236.1]; OZ403_39040 [WAM26456.1]; OZ403_37885 [WAM26237.1]; OZ403_24360 [WAM23681.1]; OZ403_24355 (fragment) [WAM23680.1]
GT4+GT2 (1): OZ403_23810 [WAM23585.1]
GT4+GT4 (1): OZ403_28185 [WAM24399.1]
GT5 (1): OZ403_06375 (GlgA) [WAM27753.1]
GT9 (1): OZ403_24335 [WAM23676.1]
GT19 (1): OZ403_24385 (LpxB) [WAM23685.1]
GT20 (1): OZ403_06085 [WAM27697.1]
GT21 (1): OZ403_24765 [WAM23757.1]
GT26 (1): OZ403_39065 [WAM26461.1]
GT28 (1): OZ403_29515 (MurG) [WAM24643.1]
GT30 (1): OZ403_24365 [WAM23682.1]
GT35 (1): OZ403_30660 [WAM24858.1]
GT51 (4): OZ403_12395 (PbpC) [WAM28865.1]; OZ403_27370 [WAM24251.1]; OZ403_27985 (MtgA) [WAM24362.1]; OZ403_31080 [WAM24938.1]
GT87 (1): OZ403_01305 [WAM26785.1]
GT119 (2): OZ403_13550 (RodA) [WAM30303.1]; OZ403_29520 (FtsW) [WAM24644.1]
GT121 (1): OZ403_15420 (ExoJ) [WAM29437.1]
GTnc (2): OZ403_09695 [WAM30277.1]; OZ403_28375 [WAM24435.1]
PL9 (1): OZ403_32980 [WAM25296.1]
PL12 (1): OZ403_13760 [WAM30304.1]
PLnc (2): OZ403_25810 [WAM23952.1]; OZ403_36230 [WAM25919.1]
CE1 (1): OZ403_39410 [WAM26530.1]
CE2 (1): OZ403_11385 (fragment) [WAM28669.1]
CE11 (1): OZ403_26255 (LpxC) [WAM24035.1]
CEnc+CBM8 (1): OZ403_07325 [WAM27937.1]
AA10+CBM73 (1): OZ403_14980 [WAM30315.1]
CBM4+GH6 (1): OZ403_25540 [WAM23905.1]
CBM8+GH18 (2): OZ403_08100 [WAM28077.1]; OZ403_06210 [WAM27721.1]
CBM12+GH18 (2): OZ403_14940 [WAM29345.1]; OZ403_31575 [WAM25035.1]
CBM13 (1): OZ403_28805 [WAM24509.1]
CBM13+GH19 (1): OZ403_23455 [WAM23518.1]
CBM20 (1): OZ403_28395 [WAM24439.1]
CBM32 (4): OZ403_02775 [WAM27058.1]; OZ403_14715 [WAM29300.1]; OZ403_26035 [WAM23993.1]; OZ403_27850 [WAM24337.1]
CBM32+CBM32+GH3+CBM32 (1): OZ403_37260 [WAM26117.1]
CBM47 (1): OZ403_18940 [WAM30088.1]
CBM48+GH13 (6): OZ403_02145 (GlgX) [WAM26940.1]; OZ403_07600 (GlgX) [WAM27981.1]; OZ403_19125 (GlgB) [WAM30124.1]; OZ403_02770 (TreZ) [WAM27057.1]; OZ403_28325 [WAM24425.1]; OZ403_28410 [WAM24442.1]
CBM50 (8): OZ403_15290 [WAM29411.1]; OZ403_02085 [WAM26928.1]; OZ403_11840 [WAM28759.1]; OZ403_02885 [WAM27080.1]; OZ403_22240 [WAM23288.1]; OZ403_23105 [WAM23452.1]; OZ403_27680 [WAM24306.1]; OZ403_28885 [WAM24525.1]
CBM50+CBM50+CBM50+GH19 (1): OZ403_38790 [WAM26407.1]
CBM50+GH23 (1): OZ403_11960 [WAM28782.1]
CBM56 (1): OZ403_19255 [WAM30149.1]
CBM63 (1): OZ403_18520 [WAM30013.1]

The entry described above is Myxococcus sp. NMCA1.